Disease: Glycosylphosphatidylinositol Biosynthesis Defect 17
Species: Mus musculus
Database: Rat Genome Database disease ontology annotations
Description: An autosomal recessive disorder characterized by variable neurologic deficits that become apparent in infancy or early childhood.
Identifier: DOID:9003249
Synonyms: GPIBD17
Parent terms: is a Glycosylphosphatidylinositol Deficiency
Evidence codes: ISO sequence orthology

Genes annotated directly (1):
- Pigh (phosphatidylinositol glycan anchor biosynthesis, class H): ISO from OMIM
